One subsystem of EMBL GEMs Marinobacter zhejiangensis CGMCC 1 7061, a genome-scale metabolic model of Marinobacter zhejiangensis CGMCC 1 7061: 13 reactions and 16 genes.
The model file names no subsystems; reactions are grouped by the subsystem or pathway that their identifiers have in BiGG, VMH, KEGG or MetaCyc, so a group may be only a fragment of its pathway.

- Coenzyme A + S Succinyldihydrolipoamide => Succinyl-CoA + Dihydrolipoamide in the cytosol. Oxoglutarate dehydrogenase (dihydrolipoamide S-succinyltransferase) (EC 2.3.1.61), encoded by WP_092021861.1.
- ATP + Coenzyme A + Succinate <=> ADP + Phosphate + Succinyl-CoA in the cytosol. Succinyl-CoA synthetase (ADP-forming) (EC 6.2.1.5), encoded by WP_092021865.1 and WP_092021867.1.
- Fumarate + H2O <=> L-Malate in the cytosol. Fumarase (EC 4.2.1.2), encoded by WP_092021252.1 or WP_092025271.1.
- L-Malate + Nicotinamide adenine dinucleotide <=> H+ + Nicotinamide adenine dinucleotide - reduced + Oxaloacetate in the cytosol. Malate dehydrogenase (EC 1.1.1.37), encoded by WP_092020976.1.
- Acetyl-CoA + H2O + Oxaloacetate => Citrate + Coenzyme A + H+ in the cytosol. Citrate synthase (EC 2.3.3.3), encoded by WP_092021850.1.
- Citrate <=> Isocitrate in the cytosol. Aconitase (EC 4.2.1.3), encoded by WP_092022119.1.
- Cis-Aconitate + H2O <=> Isocitrate in the cytosol. Aconitase (half-reaction B, Isocitrate hydro-lyase) (EC 4.2.1.3), encoded by WP_092022119.1.
- Isocitrate + Nicotinamide adenine dinucleotide phosphate <=> 2-Oxoglutarate + CO2 + Nicotinamide adenine dinucleotide phosphate - reduced in the cytosol. Isocitrate dehydrogenase (NADP) (EC 1.1.1.42), encoded by WP_092020470.1.
- 2-Oxoglutarate + Coenzyme A + Nicotinamide adenine dinucleotide => CO2 + Nicotinamide adenine dinucleotide - reduced + Succinyl-CoA in the cytosol. 2-Oxogluterate dehydrogenase (EC 2.3.1.61), encoded by WP_092021859.1 and WP_092021861.1 and WP_092021863.1.
- Citrate <=> Cis-Aconitate + H2O in the cytosol. Aconitase (half-reaction A, Citrate hydro-lyase) (EC 4.2.1.3), encoded by WP_092022119.1.
- L-Malate + Ubiquinone-8 => Oxaloacetate + Ubiquinol-8 in the cytosol. Malate dehydrogenase (ubiquinone 8 as acceptor), encoded by WP_092025244.1.
- L-Malate + Menaquinone 8 => Menaquinol 8 + Oxaloacetate in the cytosol. Malate dehydrogenase (menaquinone 8 as acceptor), encoded by WP_092025244.1.
- Flavin adenine dinucleotide reduced + Fumarate => Flavin adenine dinucleotide oxidized + Succinate in the cytosol. Succinate dehydrogenase (EC 1.3.5.1), encoded by WP_092021851.1 and WP_092021853.1 and WP_092021855.1 and WP_092021857.1.

Subsystem: Citric Acid Cycle